RNA biosynthesis > RNA polymerase II-dependent transcription > transcription co-activation > SAGA complex > DUB histone deubiquitinating module
Coffea canephora, MapMan bin assignment (PLAZA 5.0)

Identifier: 15.3.4.3.2
Parent bin: RNA biosynthesis > RNA polymerase II-dependent transcription > transcription co-activation > SAGA complex
Child terms with annotated genes: RNA biosynthesis > RNA polymerase II-dependent transcription > transcription co-activation > SAGA complex > DUB histone deubiquitinating module > component SGF11 (1); RNA biosynthesis > RNA polymerase II-dependent transcription > transcription co-activation > SAGA complex > DUB histone deubiquitinating module > component UBP22 (2); RNA biosynthesis > RNA polymerase II-dependent transcription > transcription co-activation > SAGA complex > DUB histone deubiquitinating module > component SUS1/ENY2 (1)

RNA biosynthesis > RNA polymerase II-dependent transcription > transcription co-activation > SAGA complex > DUB histone deubiquitinating module > component SGF11 (1):
- Cc01_g14560

RNA biosynthesis > RNA polymerase II-dependent transcription > transcription co-activation > SAGA complex > DUB histone deubiquitinating module > component UBP22 (2):
- Cc06_g07820
- Cc08_g07560

RNA biosynthesis > RNA polymerase II-dependent transcription > transcription co-activation > SAGA complex > DUB histone deubiquitinating module > component SUS1/ENY2 (1):
- Cc11_g16850
